Organism: Didymodactylos carnosus. Proteins placed by automatic annotation (unreviewed entries).

Member: dihydropyrimidine dehydrogenase (NADP(+)) (EC 1.3.1.2). Genes: GPM918_LOCUS11145 (A0A814D4I4)
  5,6-dihydrouracil + NADP(+) = uracil + NADPH + H(+) [RHEA:18093]

Pathway: beta-alanine biosynthesis (amino-acid biosynthesis) in Didymodactylos carnosus.
